Pectin biosynthesis in Nyssa sinensis

Class: Glycan metabolism. Proteins placed by automatic annotation (unreviewed entries).

Other members. Genes: F0562_019148 (A0A5J4ZDF8), F0562_015063 (A0A5J4ZHM6), F0562_017786 (A0A5J4ZID4), F0562_013342 (A0A5J4ZN28), F0562_014809 (A0A5J4ZNU1), F0562_010898 (A0A5J5A068), F0562_010252 (A0A5J5A0K0), F0562_010161 (A0A5J5A1A3), F0562_010458 (A0A5J5A3U3), F0562_008836 (A0A5J5A757), F0562_008043 (A0A5J5A886), F0562_008369 (A0A5J5A8T5), F0562_005205 (A0A5J5ALH4), F0562_005126 (A0A5J5ALN7), F0562_025038 (A0A5J5BD17), F0562_021182 (A0A5J5BJN3), F0562_021729 (A0A5J5BK62), F0562_023734 (A0A5J5BLL3), F0562_020988 (A0A5J5BNW7), F0562_020929 (A0A5J5BWW7), F0562_004359 (A0A5J5C180), F0562_004286 (A0A5J5C1T5), F0562_002482 (A0A5J5C645), F0562_002274 (A0A5J5C977)
